Organism: Cucurbita moschata. Proteins placed by automatic annotation (unreviewed entries).

Sub-pathway: L-glutamate 5-semialdehyde from L-glutamate
Step 2 of 2: glutamate-5-semialdehyde dehydrogenase (EC 1.2.1.41); glutamate 5-kinase (EC 2.7.2.11). Genes: LOC111442049 (A0A6J1F4C7), LOC111445327 (A0A6J1FGP2), LOC111457038 (A0A6J1GSB0)
  L-glutamate 5-semialdehyde + phosphate + NADP(+) = L-glutamyl 5-phosphate + NADPH + H(+) [RHEA:19541]
  L-glutamate + ATP = L-glutamyl 5-phosphate + ADP [RHEA:14877]

Sub-pathway: L-glutamate 5-semialdehyde from L-ornithine
Step 1 of 1: ornithine aminotransferase (EC 2.6.1.13). Genes: LOC111434143 (A0A6J1ENB8), LOC111457213 (A0A6J1GSU4)
  a 2-oxocarboxylate + L-ornithine = L-glutamate 5-semialdehyde + an L-alpha-amino acid [RHEA:13877]

Sub-pathway: L-proline from L-glutamate 5-semialdehyde
Step 1 of 1: pyrroline-5-carboxylate reductase (EC 1.5.1.2). Genes: LOC111432490 (A0A6J1EH59), LOC111439386 (A0A6J1F384)
  L-proline + NAD(+) = (S)-1-pyrroline-5-carboxylate + NADH + 2 H(+) [RHEA:14105]
  L-proline + NADP(+) = (S)-1-pyrroline-5-carboxylate + NADPH + 2 H(+) [RHEA:14109]

Pathway: L-proline biosynthesis (amino-acid biosynthesis) in Cucurbita moschata.
